Cell wall organisation > lignin > monolignol biosynthesis > p-coumaroyl shikimate/quinate 3'-hydroxylase (C3'H)
Digitaria exilis, MapMan bin assignment (PLAZA 5.0)

Identifier: 21.6.1.2
Parent bin: Cell wall organisation > lignin > monolignol biosynthesis

Genes assigned to this bin (4):
Dexi3B01G0020680, Dexi2B01G0026190, Dexi5B01G0030250, Dexi3A01G0020060
